UMP biosynthesis via salvage pathway in Colletotrichum trifolii

Class: Pyrimidine metabolism. Proteins placed by automatic annotation (unreviewed entries).

Sub-pathway: UMP from uridine
Step 1 of 1: uridine/cytidine kinase (EC 2.7.1.48). Genes: UCKL1 (CTRI78_v005895, A0A4R8RDX9)
  cytidine + ATP = CMP + ADP + H(+) [RHEA:24674]
  uridine + ATP = UMP + ADP + H(+) [RHEA:16825]
